Organism: Psophia crepitans. Proteins placed by automatic annotation (unreviewed entries).

Sub-pathway: GDP-L-fucose from GDP-alpha-D-mannose
Step 1 of 2: GDP-mannose 4,6-dehydratase (EC 4.2.1.47). Genes: Gmds (PSOCRE_R14572, A0A7K9XR07)
  GDP-alpha-D-mannose = GDP-4-dehydro-alpha-D-rhamnose + H2O [RHEA:23820]
Step 2 of 2: GDP-L-fucose synthase (EC 1.1.1.271). Genes: Tsta3 (PSOCRE_R12599, A0A7K9X5E1)
  GDP-beta-L-fucose + NADP(+) = GDP-4-dehydro-alpha-D-rhamnose + NADPH + H(+) [RHEA:18885]

Pathway: GDP-L-fucose biosynthesis via de novo pathway (nucleotide-sugar biosynthesis) in Psophia crepitans.
